Peptidyl-diphthamide biosynthesis in Apis cerana cerana

Class: Protein modification. Proteins placed by automatic annotation (unreviewed entries).

Member: diphthine--ammonia ligase (EC 6.3.1.14). Genes: APICC_03103 (A0A2A3EE91)
  diphthine-[translation elongation factor 2] + NH4(+) + ATP = diphthamide-[translation elongation factor 2] + AMP + diphosphate + H(+) [RHEA:19753]
Member: 2-(3-amino-3-carboxypropyl)histidine synthase (EC 2.5.1.108). Genes: APICC_02254 (A0A2A3EII0)
  L-histidyl-[translation elongation factor 2] + S-adenosyl-L-methionine = 2-[(3S)-amino-3-carboxypropyl]-L-histidyl-[translation elongation factor 2] + S-methyl-5'-thioadenosine + H(+) [RHEA:36783]
Member: diphthine methyl ester synthase (EC 2.1.1.314). Genes: APICC_07946 (A0A2A3EAB6)
  2-[(3S)-amino-3-carboxypropyl]-L-histidyl-[translation elongation factor 2] + 4 S-adenosyl-L-methionine = diphthine methyl ester-[translation elongation factor 2] + 4 S-adenosyl-L-homocysteine + 3 H(+) [RHEA:42652]
Other members. Genes: APICC_03460 (A0A2A3EIM5)
